EMBL GEMs Niastella vici DJ57: Purine and Pyrimidine Biosynthesis
Organism: Niastella vici DJ57
22 reactions and 22 genes.
The model file names no subsystems; reactions are grouped by the subsystem or pathway that their identifiers have in BiGG, VMH, KEGG or MetaCyc, so a group may be only a fragment of its pathway.

reaction | equation | compartment | EC | gene rule | PMID
Adenylosuccinate synthase | L-Aspartate + GTP + IMP → N6-(1,2-Dicarboxyethyl)-AMP + GDP + 2 H+ + Phosphate | cytosol | 6.3.4.4 | WP_081146652.1 | -
Adenylsuccinate lyase | N6-(1,2-Dicarboxyethyl)-AMP ⇌ AMP + Fumarate | cytosol | 4.3.2.2 | WP_081153915.1 | -
Adenylosuccinate lyase | (S)-2-[5-Amino-1-(5-phospho-D-ribosyl)imidazole-4-carboxamido]succinate ⇌ 5-Amino-1-(5-Phospho-D-ribosyl)imidazole-4-carboxamide + Fumarate | cytosol | 4.3.2.2 | WP_081153915.1 | -
Phosphoribosylaminoimidazolecarboxamide formyltransferase | 10-Formyltetrahydrofolate + 5-Amino-1-(5-Phospho-D-ribosyl)imidazole-4-carboxamide ⇌ 5-Formamido-1-(5-phospho-D-ribosyl)imidazole-4-carboxamide + 5,6,7,8-Tetrahydrofolate | cytosol | 2.1.2.3 | WP_081145890.1 | -
IMP cyclohydrolase | H2O + IMP ⇌ 5-Formamido-1-(5-phospho-D-ribosyl)imidazole-4-carboxamide | cytosol | 3.5.4.10 | WP_081145890.1 | -
Phosphoribosylglycinamide formyltransferase | 10-Formyltetrahydrofolate + N1-(5-Phospho-D-ribosyl)glycinamide ⇌ N2-Formyl-N1-(5-phospho-D-ribosyl)glycinamide + H+ + 5,6,7,8-Tetrahydrofolate | cytosol | 2.1.2.2 | WP_081145153.1 | -
Phosphoribosylformylglycinamidine synthase | ATP + N2-Formyl-N1-(5-phospho-D-ribosyl)glycinamide + L-Glutamine + H2O → ADP + 2-(Formamido)-N1-(5-phospho-D-ribosyl)acetamidine + L-Glutamate + H+ + Phosphate | cytosol | 6.3.5.3 | WP_081146463.1 or WP_081152203.1 | -
Phosphoribosylaminoimidazole synthase | ATP + 2-(Formamido)-N1-(5-phospho-D-ribosyl)acetamidine → ADP + 5-amino-1-(5-phospho-D-ribosyl)imidazole + 2 H+ + Phosphate | cytosol | 6.3.3.1 | WP_081150757.1 | -
Aspartate carbamoyltransferase | L-Aspartate + Carbamoyl phosphate → N-Carbamoyl-L-aspartate + H+ + Phosphate | cytosol | 2.1.3.2 | WP_081148607.1 | -
Dihydroorotase | (S)-Dihydroorotate + H2O ⇌ N-Carbamoyl-L-aspartate + H+ | cytosol | 3.5.2.3 | WP_081146812.1 or WP_081149724.1 or WP_081154168.1 | -
CTP synthase (glutamine) | ATP + L-Glutamine + H2O + UTP → ADP + CTP + L-Glutamate + 2 H+ + Phosphate | cytosol | 6.3.4.2 | WP_081146095.1 or WP_081149211.1 | -
Dihydoorotic acid dehydrogenase (quinone8) | (S)-Dihydroorotate + Ubiquinone-8 → Orotate + Ubiquinol-8 | cytosol | - | WP_081146634.1 | -
Orotate phosphoribosyltransferase | Orotidine 5'-phosphate + Diphosphate ⇌ Orotate + 5-Phospho-alpha-D-ribose 1-diphosphate | cytosol | 2.4.2.10 | WP_081148617.1 | -
Glutamine phosphoribosyldiphosphate amidotransferase | L-Glutamine + H2O + 5-Phospho-alpha-D-ribose 1-diphosphate → L-Glutamate + Diphosphate + 5-Phospho-beta-D-ribosylamine | cytosol | 2.4.2.14 | WP_081145591.1 | -
Phosphoribosylglycinamide synthase | ATP + Glycine + 5-Phospho-beta-D-ribosylamine ⇌ ADP + N1-(5-Phospho-D-ribosyl)glycinamide + H+ + Phosphate | cytosol | 6.3.4.13 | WP_081144501.1 | -
Dihydroorotic acid (menaquinone-8) | (S)-Dihydroorotate + Menaquinone 8 → Menaquinol 8 + Orotate | cytosol | - | WP_081146634.1 | -
Dihydoorotic acid dehydrogenase  irreversible | (S)-Dihydroorotate + O2 → Hydrogen peroxide + Orotate | cytosol | 1.3.99.11 | WP_081146634.1 | -
IMP dehydrogenase | H2O + IMP + NAD+ → H+ + NADH + Xanthosine 5'-phosphate | cytosol | 1.1.1.205 | WP_081149862.1 or WP_081154438.1 | -
GMP synthase | ATP + Ammonium + Xanthosine 5'-phosphate → AMP + GMP + 2 H+ + Diphosphate | cytosol | 6.3.5.2 | WP_081149672.1 | -
GMP synthase | ATP + L-Glutamine + H2O + Xanthosine 5'-phosphate → AMP + L-Glutamate + GMP + 2 H+ + Diphosphate | cytosol | 6.3.5.2 | WP_081149672.1 | -
Orotidine-5'-phosphate decarboxylase | H+ + Orotidine 5'-phosphate → CO2 + UMP | cytosol | 4.1.1.23 | WP_081145968.1 | -
Phosphoribosylaminoimidazolesuccinocarboxamide synthase | 5-amino-1-(5-phospho-D-ribosyl)imidazole-4-carboxylate + L-Aspartate + ATP → (S)-2-[5-Amino-1-(5-phospho-D-ribosyl)imidazole-4-carboxamido]succinate + ADP + H+ + Phosphate | cytosol | 6.3.2.6 | WP_081155983.1 | -